Enzyme classification > EC_3 hydrolases > EC_3.4 hydrolase acting on peptide bond (peptidase)
Zoysia japonica ssp. nagirizaki, MapMan bin assignment (PLAZA 5.0)

Identifier: 50.3.4
Parent bin: Enzyme classification > EC_3 hydrolases

Genes assigned to this bin (31):
Zjn_sc00002.1.g10580.1.am.mkhc, Zjn_sc00003.1.g08410.1.sm.mkhc, Zjn_sc00010.1.g02240.1.am.mk, Zjn_sc00013.1.g04565.1.br, Zjn_sc00014.1.g03020.1.sm.mk, Zjn_sc00016.1.g06280.1.sm.mk, Zjn_sc00017.1.g02380.1.am.mk, Zjn_sc00021.1.g00190.1.am.mk, Zjn_sc00022.1.g03250.1.sm.mk, Zjn_sc00023.1.g00020.1.am.mk, Zjn_sc00023.1.g04840.1.sm.mkhc, Zjn_sc00027.1.g05270.1.am.mkhc, Zjn_sc00034.1.g00400.1.sm.mkhc, Zjn_sc00041.1.g01530.1.am.mk, Zjn_sc00044.1.g00800.1.am.mk, Zjn_sc00045.1.g00550.1.sm.mkhc, Zjn_sc00051.1.g00010.1.sm.mkhc, Zjn_sc00052.1.g01430.1.am.mk, Zjn_sc00056.1.g04180.1.sm.mkhc, Zjn_sc00059.1.g00050.1.sm.mkhc, Zjn_sc00068.1.g01510.1.sm.mkhc, Zjn_sc00068.1.g01630.1.sm.mk, Zjn_sc00078.1.g03250.1.sm.mkhc, Zjn_sc00080.1.g00990.1.sm.mkhc, Zjn_sc00100.1.g00960.1.sm.mkhc,
Zjn_sc00103.1.g00960.1.sm.mk, Zjn_sc00113.1.g00430.1.am.mkhc, Zjn_sc00114.1.g00250.1.sm.mk, Zjn_sc00135.1.g00200.1.sm.mk, Zjn_sc00247.1.g00010.1.sm.mkhc, Zjn_sc02359.1.g00010.1.am.mk
